Organism: Paenibacillus lycopersici. Proteins placed by automatic annotation (unreviewed entries).

Sub-pathway: L-valine from pyruvate
Step 1 of 4: acetolactate synthase (EC 2.2.1.6). Genes: ilvN (GXP70_23885, A0A6C0G583), ilvB (GXP70_23890, A0A6C0G633), ilvB (GXP70_05280, A0A6C0G7L2)
  2 pyruvate + H(+) = (2S)-2-acetolactate + CO2 [RHEA:25249]
Step 2 of 4: ketol-acid reductoisomerase (NADP(+)) (EC 1.1.1.86); ketol-acid reductoisomerase [NAD(P)(+)] (EC 1.1.1.383). Genes: ilvC (GXP70_23880, A0A6C0FZZ5)
  (2R)-2,3-dihydroxy-3-methylbutanoate + NADP(+) = (2S)-2-acetolactate + NADPH + H(+) [RHEA:22068]
  (2R,3R)-2,3-dihydroxy-3-methylpentanoate + NADP(+) = (S)-2-ethyl-2-hydroxy-3-oxobutanoate + NADPH + H(+) [RHEA:13493]
Step 3 of 4: dihydroxy-acid dehydratase (EC 4.2.1.9). Genes: ilvD (GXP70_09630, A0A6C0FSP7)
  (2R,3R)-2,3-dihydroxy-3-methylpentanoate = (S)-3-methyl-2-oxopentanoate + H2O [RHEA:27694]
  (2R)-2,3-dihydroxy-3-methylbutanoate = 3-methyl-2-oxobutanoate + H2O [RHEA:24809]
Step 4 of 4: branched-chain-amino-acid transaminase (EC 2.6.1.42). Genes: GXP70_13560 (A0A6C0FXU1)
  L-leucine + 2-oxoglutarate = 4-methyl-2-oxopentanoate + L-glutamate [RHEA:18321]
  L-valine + 2-oxoglutarate = 3-methyl-2-oxobutanoate + L-glutamate [RHEA:24813]
  L-isoleucine + 2-oxoglutarate = (S)-3-methyl-2-oxopentanoate + L-glutamate [RHEA:24801]

Pathway: L-valine biosynthesis (amino-acid biosynthesis) in Paenibacillus lycopersici.
